Homologous recombination - Runella slithyformis
KEGG pathway rsi03440
Organism: Runella slithyformis (Prokaryotes > Bacteria > Bacteroidota > Runella)
Genes are placed on KEGG's reference pathway by orthology. The organism may not use every step.
Class: Genetic Information Processing > Replication and repair

Homologous recombination (HR) is essential for the accurate repair of DNA double-strand breaks (DSBs), potentially lethal lesions. HR takes place in the late S-G2 phase of the cell cycle and involves the generation of a single-stranded region of DNA, followed by strand invasion, formation of a Holliday junction, DNA synthesis using the intact strand as a template, branch migration and resolution. It is investigated that RecA/Rad51 family proteins play a central role. The breast cancer susceptibility protein Brca2 and the RecQ helicase BLM (Bloom syndrome mutated) are tumor suppressors that maintain genome integrity, at least in part, through HR.

Genes:
- Runsl_3851: single-stranded-DNA-specific exonuclease RecJ [K07462; EC 3.1.-.-]
- Runsl_4484: single-strand binding protein [K03111]
- Runsl_4612: single-strand binding protein [K03111]
- Runsl_5047: single-strand binding protein [K03111]
- Runsl_5449: DNA replication and repair protein recF [K03629]
- Runsl_1471: DNA repair protein recO [K03584]
- Runsl_3564: Recombination protein recR [K06187]
- Runsl_3187: Protein recA [K03553]
- Runsl_2071: DNA polymerase I [K02335; EC 2.7.7.7]
- Runsl_2512: Holliday junction ATP-dependent DNA helicase ruvA [K03550]
- Runsl_0854: Holliday junction ATP-dependent DNA helicase ruvB [K03551; EC 5.6.2.4]
- Runsl_1341: Holliday junction ATP-dependent DNA helicase ruvB [K03551; EC 5.6.2.4]
- Runsl_4133: Crossover junction endodeoxyribonuclease ruvC [K01159; EC 3.1.21.10]
- Runsl_2508: ATP-dependent DNA helicase RecG [K03655; EC 5.6.2.4]
- Runsl_4264: putative transcriptional regulator [K03655; EC 5.6.2.4]
- Runsl_4287: putative transcriptional regulator [K03655; EC 5.6.2.4]
- Runsl_3096: DNA polymerase III, alpha subunit [K02337; EC 2.7.7.7]
- Runsl_1434: DNA polymerase III, beta subunit [K02338; EC 2.7.7.7]
- Runsl_5401: DNA polymerase III, subunits gamma and tau [K02343; EC 2.7.7.7]
- Runsl_5564: DNA polymerase III, delta subunit [K02340; EC 2.7.7.7]
- Runsl_3621: DNA polymerase III gamma/tau subunits-like protein [K02341; EC 2.7.7.7]
- Runsl_0301: Exonuclease RNase T and DNA polymerase III [K02342; EC 2.7.7.7]
- Runsl_0623: Exonuclease RNase T and DNA polymerase III [K02342; EC 2.7.7.7]
- Runsl_3665: DNA polymerase III, epsilon subunit [K02342; EC 2.7.7.7]
- Runsl_0761: primosomal protein N' [K04066; EC 5.6.2.4]
